GMP biosynthesis in Paenibacillus lemnae

Class: Purine metabolism. Proteins placed by automatic annotation (unreviewed entries).

Sub-pathway: GMP from XMP (L-Gln route)
Step 1 of 1: GMP synthase (glutamine-hydrolyzing) (EC 6.3.5.2). Genes: guaA (HII30_20130, A0A848MF70)
  XMP + L-glutamine + ATP + H2O = GMP + L-glutamate + AMP + diphosphate + 2 H(+) [RHEA:11680]
